Tetrahydrofolate biosynthesis in Isoptericola sediminis

Class: Cofactor biosynthesis. Proteins placed by automatic annotation (unreviewed entries).

Sub-pathway: 2-amino-4-hydroxy-6-hydroxymethyl-7,8-dihydropteridine diphosphate from 7,8-dihydroneopterin triphosphate
Step 4 of 4: 2-amino-4-hydroxy-6-hydroxymethyldihydropteridine diphosphokinase (EC 2.7.6.3); dihydroneopterin aldolase (EC 4.1.2.25). Genes: folK (HLI28_00675, A0A849K076)
  6-hydroxymethyl-7,8-dihydropterin + ATP = (7,8-dihydropterin-6-yl)methyl diphosphate + AMP + H(+) [RHEA:11412]
  7,8-dihydroneopterin = 6-hydroxymethyl-7,8-dihydropterin + glycolaldehyde [RHEA:10540]

Sub-pathway: 7,8-dihydrofolate from 2-amino-4-hydroxy-6-hydroxymethyl-7,8-dihydropteridine diphosphate and 4-aminobenzoate
Step 1 of 2: dihydropteroate synthase (EC 2.5.1.15). Genes: folP (HLI28_00680, A0A849JRX1)
  (7,8-dihydropterin-6-yl)methyl diphosphate + 4-aminobenzoate = 7,8-dihydropteroate + diphosphate [RHEA:19949]

Not placed at a step:
Other members. Genes: HLI28_08585 (A0A849K2Y4)
